EMBL GEMs Pontibacter ummariensis NKM1: Glucan Metabolism
Organism: Pontibacter ummariensis NKM1
5 reactions and 3 genes.
The model file names no subsystems; reactions are grouped by the subsystem or pathway that their identifiers have in BiGG, VMH, KEGG or MetaCyc, so a group may be only a fragment of its pathway.

1. Glucan hydrolysis by beta-1,4- and beta-1,3 glucosidase
   3 H2O + Beta-1,3/1,4-glucan (Barley, n=4, Glc beta1->3,4 Glc) => 4 D-Glucose  (cytosol)
   Genes: WP_089319439.1 or WP_089321601.1

2. Glucan hydrolysis by beta-1,4- and beta-1,3 glucosidase
   5 H2O + Beta-1,3/1,4-glucan (Barley, n=6, Glc beta1->3,4 Glc) => 6 D-Glucose  (cytosol)
   Genes: WP_089319439.1 or WP_089321601.1

3. Glucan hydrolysis by beta-1,4- and beta-1,3 glucosidase
   249 H2O + Beta-1,3/1,4-glucan (Barley, n=1500, Glc beta1->3,4 Glc) => 250 Beta-1,3/1,4-glucan (Barley, n=6, Glc beta1->3,4 Glc)  (extracellular space)
   Genes: WP_089319903.1

4. Glucan hydrolysis by beta-1,4- and beta-1,3 glucosidase
   309 H2O + Beta-1,3/1,4-glucan (Barley, n=1500, Glc beta1->3,4 Glc) => 180 Beta-1,3/1,4-glucan (Barley, n=4, Glc beta1->3,4 Glc) + 130 Beta-1,3/1,4-glucan (Barley, n=6, Glc beta1->3,4 Glc)  (extracellular space)
   Genes: WP_089319903.1

5. Glucan hydrolysis by beta-1,4- and beta-1,3 glucosidase
   374 H2O + Beta-1,3/1,4-glucan (Barley, n=1500, Glc beta1->3,4 Glc) => 375 Beta-1,3/1,4-glucan (Barley, n=4, Glc beta1->3,4 Glc)  (extracellular space)
   Genes: WP_089319903.1

Genes: WP_089319439.1, WP_089321601.1, WP_089319903.1